Pathway: Nucleocytoplasmic transport - Methanococcoides burtonii
KEGG pathway mbu03013
Organism: Methanococcoides burtonii (Prokaryotes > Archaea > Methanobacteriota > Methanococcoides)
The steps and any description are KEGG's general ones. This genome's genes are matched to them by orthology.
Class: Genetic Information Processing > Translation

## Genes
Mbur_1170: translation elongation factor EF-1, subunit alpha [K03231]
Mbur_0370: NMD3 family protein [K07562]
